UMP biosynthesis via de novo pathway in Scopus umbretta

Class: Pyrimidine metabolism. Proteins placed by automatic annotation (unreviewed entries).

Sub-pathway: orotate from (S)-dihydroorotate (quinone route)
Step 1 of 1: dihydroorotate dehydrogenase (quinone) (EC 1.3.5.2). Genes: Dhodh (SCOUMB_R10236, A0A7L4HVR7)
  (S)-dihydroorotate + a quinone = orotate + a quinol [RHEA:30187]

Sub-pathway: UMP from orotate
Step 2 of 2: orotidine-5'-phosphate decarboxylase (EC 4.1.1.23); orotate phosphoribosyltransferase (EC 2.4.2.10). Genes: Umps (SCOUMB_R03370, A0A7L4HN81)
  orotidine 5'-phosphate + H(+) = UMP + CO2 [RHEA:11596]
  orotidine 5'-phosphate + diphosphate = orotate + 5-phospho-alpha-D-ribose 1-diphosphate [RHEA:10380]
